Organism: Rhizobium pisi. Proteins placed by automatic annotation (unreviewed entries).

Member: 4-hydroxybenzoate polyprenyltransferase (EC 2.5.1.39). Genes: ubiA (FHS26_001479, A0A427N4Y9)
  all-trans-octaprenyl diphosphate + 4-hydroxybenzoate = 4-hydroxy-3-(all-trans-octaprenyl)benzoate + diphosphate [RHEA:27782]
Member: 2-methoxy-6-polyprenyl-1,4-benzoquinol methylase (EC 2.1.1.201); demethylmenaquinone methyltransferase (EC 2.1.1.163). Genes: ubiE (FHS26_000405, A0A3R9BRJ5)
  a 2-methoxy-6-(all-trans-polyprenyl)benzene-1,4-diol + S-adenosyl-L-methionine = a 5-methoxy-2-methyl-3-(all-trans-polyprenyl)benzene-1,4-diol + S-adenosyl-L-homocysteine + H(+) [RHEA:28286]
  a 2-demethylmenaquinol + S-adenosyl-L-methionine = a menaquinol + S-adenosyl-L-homocysteine + H(+) [RHEA:42640]
Member: 3-demethylubiquinol 3-O-methyltransferase (EC 2.1.1.64); 2-polyprenyl-6-hydroxyphenol methylase (EC 2.1.1.222). Genes: ubiG (FHS26_005030, A0A3R9BKP1)
  a 3-demethylubiquinol + S-adenosyl-L-methionine = a ubiquinol + S-adenosyl-L-homocysteine + H(+) [RHEA:44380]
  a 3-(all-trans-polyprenyl)benzene-1,2-diol + S-adenosyl-L-methionine = a 2-methoxy-6-(all-trans-polyprenyl)phenol + S-adenosyl-L-homocysteine + H(+) [RHEA:31411]
Other members. Genes: FHS26_001687 (A0A3R9HIK3), FHS26_002953 (A0A427MZ67), FHS26_000406 (A0A427N8H7)

Pathway: ubiquinone biosynthesis (cofactor biosynthesis) in Rhizobium pisi.
